L-lysine biosynthesis via DAP pathway in Chlamydia felis Fe/C-56

Class: Amino-acid biosynthesis. Proteins placed by automatic annotation (unreviewed entries).

Sub-pathway: (S)-tetrahydrodipicolinate from L-aspartate
Step 1 of 4: aspartate kinase (EC 2.7.2.4). Genes: lysC (CF0305, Q255G1)
  L-aspartate + ATP = 4-phospho-L-aspartate + ADP [RHEA:23776]

Sub-pathway: DL-2,6-diaminopimelate from LL-2,6-diaminopimelate
Step 1 of 1: diaminopimelate epimerase (EC 5.1.1.7). Genes: dapF (CF0780, Q253I6)
  (2S,6S)-2,6-diaminopimelate = meso-2,6-diaminopimelate [RHEA:15393]
